# Corynebacterium pseudopelargi 812CH

Carbohydrate-active enzymes of this genome, by CAZy family (locus or protein name [GenBank protein]).
Taxonomy ID: 2080757
Lineage: cellular organisms; Bacteria; Bacillati; Actinomycetota; Actinomycetes; Mycobacteriales; Corynebacteriaceae; Corynebacterium
Glycoside Hydrolases (GH) in 19 proteins; GlycosylTransferases (GT) in 28 proteins; Carbohydrate Esterases (CE) in 6 proteins; Carbohydrate-Binding Modules (CBM) in 5 proteins

GH1 (1): CPPEL_02260 (BglA) [AZA08589.1]
GH13 (4): CPPEL_00095 (NplT) [AZA08171.1]; CPPEL_09475 (TreA) [AZA09998.1]; CPPEL_06735 (GlgE) [AZA09458.1]; CPPEL_04130 (TreY) [AZA08953.1]
GH15 (1): CPPEL_10835 [AZA10258.1]
GH25 (1): CPPEL_02790 (AcM) [AZA08689.1]
GH32 (1): CPPEL_07180 (SacA) [AZA09546.1]
GH33 (1): CPPEL_06340 (NanA) [AZA09383.1]
GH76 (1): CPPEL_01255 [AZA08398.1]
GH77 (1): CPPEL_03305 (MalQ) [AZA08792.1]
GH184 (1): CPPEL_02820 (Smc3) [AZA08695.1]
GHnc (2): CPPEL_07550 [AZA09619.1]; CPPEL_08125 (RpfA) [AZA09732.1]
GT2 (6): CPPEL_00465 (KfoC) [AZA08244.1]; CPPEL_00845 (Glft1) [AZA08317.1]; CPPEL_00885 [AZA08325.1]; CPPEL_10825 (Glft2) [AZA10256.1]; CPPEL_08660 (WbbL) [AZA09835.1]; CPPEL_05860 [AZA09291.1]
GT4 (9): CPPEL_00450 (Msha1) [AZA08241.1]; CPPEL_00975 (Gtf1) [AZA08343.1]; CPPEL_00495 (MfpsA) [AZA08250.1]; CPPEL_00475 (TuaC) [AZA08246.1]; CPPEL_09975 (MgtA) [AZA10094.1]; CPPEL_05135 (PimA) [AZA09147.1]; CPPEL_03880 (PimB) [AZA08904.1]; CPPEL_07170 (GlgA) [AZA09544.1]; CPPEL_10175 (Msha2) [AZA10134.1]
GT20 (1): CPPEL_01730 (OtsA) [AZA08493.1]
GT28 (1): CPPEL_04000 (MurG) [AZA08928.1]
GT35 (1): CPPEL_04235 (MalP) [AZA08974.1]
GT39 (1): CPPEL_07765 (PmT) [AZA09661.1]
GT51 (2): CPPEL_10865 (Pona1) [AZA10264.1]; CPPEL_10445 (PbpG) [AZA10187.1]
GT53 (1): CPPEL_00595 (EmbC) [AZA08270.1]
GT81 (1): CPPEL_07200 (GpgS) [AZA09550.1]
GT85 (1): CPPEL_00590 (AftA) [AZA08269.1]
GT87 (2): CPPEL_01450 [AZA08437.1]; CPPEL_03900 [AZA08908.1]
GT119 (2): CPPEL_03995 (Ftsw2) [AZA08927.1]; CPPEL_00150 (Ftsw1) [AZA08182.1]
CE1 (2): CPPEL_00860 (FbpC) [AZA08320.1]; CPPEL_00865 (FbpB) [AZA08321.1]
CE9 (2): CPPEL_09420 (Naga2) [AZA09987.1]; CPPEL_03435 (Naga1) [AZA08818.1]
CE14 (2): CPPEL_07485 (McA) [AZA09607.1]; CPPEL_07255 (MshB) [AZA09561.1]
CBM48+GH13 (5): CPPEL_04665 (Glgb1) [AZA09060.1]; CPPEL_06740 (Glgb2) [AZA09459.1]; CPPEL_07600 (AmyX) (fragment) [AZA09628.1]; CPPEL_04145 (GlgX) [AZA08956.1]; CPPEL_04100 (TreZ) [AZA08947.1]